A KEGG organism pathway
Organism: Deinococcus aquaticus (Prokaryotes > Bacteria > Deinococcota > Deinococcus)
Projected from a reference pathway through KEGG orthologs, so not all of it need apply to this organism.

## Reactions
  D-Glucose 1-phosphate => dTDP-glucose. dTTP + D-Glucose 1-phosphate <=> Diphosphate + dTDP-glucose (R02328, EC 2.7.7.24). Catalysed by glucose-1-phosphate thymidylyltransferase: M8445_02050, rfbA (M8445_03355), M8445_03415.
  dTDP-glucose => dTDP-4-oxo-6-deoxy-D-glucose. dTDP-glucose <=> dTDP-4-oxo-6-deoxy-D-glucose + H2O (R06513, EC 4.2.1.46). Catalysed by dTDP-glucose 4,6-dehydratase: rfbB (M8445_03360).

## Compounds on the reference map, across all species
D-Glucose 1-phosphate; dTDP-glucose; dTDP-4-amino-4,6-dideoxy-D-glucose; Acarbose; dTDP-4-oxo-6-deoxy-D-glucose; Validamycin A; 2-epi-5-epi-Valiolone; 2-epi-5-epi-Valiolone 7-phosphate; 5-epi-Valiolone 7-phosphate; 5-epi-Valiolone; 2-Keto-5-epi-valiolone; Valienone; Valienone 7-phosphate; Salbostatin; Cetoniacytone A; Validoxylamine A; alpha-D-Sedoheptulopyranose 7-phosphate; Acarbose 7IV-phosphate; 5-epi-Valiolol 7-phosphate; 1-epi-Valienol 7-phosphate; 1,7-Diphospho-1-epi-valienol; NDP-1-epi-valienol 7-phosphate; dTDP-acarviose-7-phosphate; 1-epi-Valienol 1-phosphate; NDP-1-epi-valienol; Salbostatin 6'-phosphate; Validamine 7-phosphate; Validone 7-phosphate; Validoxylamine A 7'-phosphate; 2-Amino-5-epi-valiolone; 2-Aminovalienone; Cetoniacytone B; Validamycin B; Valienol 1-phosphate; GDP-valienol; Valienol 7-phosphate

Name of this pathway: Acarbose and validamycin biosynthesis - Deinococcus aquaticus
KEGG pathway daqu00525
Class: Metabolism > Biosynthesis of other secondary metabolites

## Related pathways
  Pentose phosphate pathway; Amino sugar and nucleotide sugar metabolism
